Organism: Flavobacterium endophyticum. Proteins placed by automatic annotation (unreviewed entries).

Sub-pathway: (S)-tetrahydrodipicolinate from L-aspartate
Step 1 of 4: aspartate kinase (EC 2.7.2.4). Genes: CLV94_1140 (A0A495MJD4)
  L-aspartate + ATP = 4-phospho-L-aspartate + ADP [RHEA:23776]
Step 1 of 4: aspartate kinase (EC 2.7.2.4); homoserine dehydrogenase (EC 1.1.1.3). Genes: CLV94_2723 (A0A495M2R2)
  L-aspartate + ATP = 4-phospho-L-aspartate + ADP [RHEA:23776]
  L-homoserine + NAD(+) = L-aspartate 4-semialdehyde + NADH + H(+) [RHEA:15757]
  L-homoserine + NADP(+) = L-aspartate 4-semialdehyde + NADPH + H(+) [RHEA:15761]
Step 2 of 4: aspartate-semialdehyde dehydrogenase (EC 1.2.1.11). Genes: asd (CLV94_1154, A0A495ML44)
  L-aspartate 4-semialdehyde + phosphate + NADP(+) = 4-phospho-L-aspartate + NADPH + H(+) [RHEA:24284]
Step 3 of 4: 4-hydroxy-tetrahydrodipicolinate synthase (EC 4.3.3.7). Genes: dapA (CLV94_2257, A0A495MG97)
  L-aspartate 4-semialdehyde + pyruvate = (2S,4S)-4-hydroxy-2,3,4,5-tetrahydrodipicolinate + H2O + H(+) [RHEA:34171]
Step 4 of 4: 4-hydroxy-tetrahydrodipicolinate reductase (EC 1.17.1.8). Genes: dapB (CLV94_0581, A0A495MHU0)
  (S)-2,3,4,5-tetrahydrodipicolinate + NADP(+) + H2O = (2S,4S)-4-hydroxy-2,3,4,5-tetrahydrodipicolinate + NADPH + H(+) [RHEA:35331]
  (S)-2,3,4,5-tetrahydrodipicolinate + NAD(+) + H2O = (2S,4S)-4-hydroxy-2,3,4,5-tetrahydrodipicolinate + NADH + H(+) [RHEA:35323]

Sub-pathway: DL-2,6-diaminopimelate from LL-2,6-diaminopimelate
Step 1 of 1: diaminopimelate epimerase (EC 5.1.1.7). Genes: dapF (CLV94_0692, A0A495MI48)
  (2S,6S)-2,6-diaminopimelate = meso-2,6-diaminopimelate [RHEA:15393]

Sub-pathway: L-lysine from DL-2,6-diaminopimelate
Step 1 of 1: diaminopimelate decarboxylase (EC 4.1.1.20). Genes: lysA (CLV94_0283, A0A495MK54)
  meso-2,6-diaminopimelate + H(+) = L-lysine + CO2 [RHEA:15101]

Pathway: L-lysine biosynthesis via DAP pathway (amino-acid biosynthesis) in Flavobacterium endophyticum.
